Organism: Aliarcobacter vitoriensis. Proteins placed by automatic annotation (unreviewed entries).

Sub-pathway: CoA from (R)-pantothenate
Step 1 of 5: pantothenate kinase (EC 2.7.1.33). Genes: CRU91_05835 (A0A366MTC5)
  (R)-pantothenate + ATP = (R)-4'-phosphopantothenate + ADP + H(+) [RHEA:16373]
Step 3 of 5: phosphopantothenoylcysteine decarboxylase (EC 4.1.1.36); phosphopantothenate--cysteine ligase (CTP) (EC 6.3.2.5). Genes: coaBC (CRU91_00475, A0A366MXK9)
  N-[(R)-4-phosphopantothenoyl]-L-cysteine + H(+) = (R)-4'-phosphopantetheine + CO2 [RHEA:16793]
  (R)-4'-phosphopantothenate + L-cysteine + CTP = N-[(R)-4-phosphopantothenoyl]-L-cysteine + CMP + diphosphate + H(+) [RHEA:19397]
Step 4 of 5: pantetheine-phosphate adenylyltransferase (EC 2.7.7.3). Genes: coaD (CRU91_09940, A0A366MPT3)
  (R)-4'-phosphopantetheine + ATP + H(+) = 3'-dephospho-CoA + diphosphate [RHEA:19801]
Step 5 of 5: dephospho-CoA kinase (EC 2.7.1.24). Genes: coaE (CRU91_08755, A0A366MSL8)
  3'-dephospho-CoA + ATP = ADP + CoA + H(+) [RHEA:18245]

Pathway: coenzyme A biosynthesis (cofactor biosynthesis) in Aliarcobacter vitoriensis.
